# Nucleotide excision repair - Nonlabens tegetincola
KEGG pathway nsd03420
Organism: Nonlabens tegetincola (Prokaryotes > Bacteria > Bacteroidota > Nonlabens)
Genes are placed on KEGG's reference pathway by orthology. The organism may not use every step.
Only part of this genome's gene assignments is listed here.
Class: Genetic Information Processing > Replication and repair

Nucleotide excision repair (NER) is a mechanism to recognize and repair bulky DNA damage caused by compounds, environmental carcinogens, and exposure to UV-light. In humans hereditary defects in the NER pathway are linked to at least three diseases: xeroderma pigmentosum (XP), Cockayne syndrome (CS), and trichothiodystrophy (TTD). The repair of damaged DNA involves at least 30 polypeptides within two different sub-pathways of NER known as transcription-coupled repair (TCR-NER) and global genome repair (GGR-NER). TCR refers to the expedited repair of lesions located in the actively transcribed strand of genes by RNA polymerase II (RNAP II). In GGR-NER the first step of damage recognition involves XPC-hHR23B complex together with XPE complex (in prokaryotes, uvrAB complex). The following steps of GGR-NER and TCR-NER are similar.

Genes
* BST91_03115: ATP-dependent DNA helicase [K03657; EC 5.6.2.4]
* BST91_12815: transcription-repair coupling factor [K03723; EC 5.6.2.4]
